Cytoskeleton organisation > microfilament network > actin organisation
Pisum sativum, MapMan bin assignment (PLAZA 5.0)

Identifier: 20.2.3
Parent bin: Cytoskeleton organisation > microfilament network
Child terms with annotated genes: Cytoskeleton organisation > microfilament network > actin organisation > regulator protein (SCAB) (2); Cytoskeleton organisation > microfilament network > actin organisation > regulator protein (CAP1) (1); Cytoskeleton organisation > microfilament network > actin organisation > regulator protein (WALLIN) (1)

Cytoskeleton organisation > microfilament network > actin organisation > regulator protein (SCAB) (2):
Psat2g021360, Psat3g080960

Cytoskeleton organisation > microfilament network > actin organisation > regulator protein (CAP1) (1):
Psat7g184520

Cytoskeleton organisation > microfilament network > actin organisation > regulator protein (WALLIN) (1):
Psat1g223480
